Organism: Persicimonas caeni. Proteins placed by automatic annotation (unreviewed entries).

Sub-pathway: IMP from hypoxanthine
Step 1 of 1: hypoxanthine phosphoribosyltransferase (EC 2.4.2.8). Genes: hpt (FIV42_28830, A0A4Y6Q361)
  IMP + diphosphate = hypoxanthine + 5-phospho-alpha-D-ribose 1-diphosphate [RHEA:17973]
  GMP + diphosphate = guanine + 5-phospho-alpha-D-ribose 1-diphosphate [RHEA:25424]

Pathway: IMP biosynthesis via salvage pathway (purine metabolism) in Persicimonas caeni.
